Organism: Gossypium arboreum
Source: PlantGSEA

Genes (17):
- Cotton_A_18926
- Cotton_A_21612
- Cotton_A_23891
- Cotton_A_21611
- Cotton_A_36877
- Cotton_A_10174
- Cotton_A_41210
- Cotton_A_09030
- Cotton_A_16609
- Cotton_A_13591
- Cotton_A_18925
- Cotton_A_16610
- Cotton_A_36875
- Cotton_A_36878
- Cotton_A_39532
- Cotton_A_07120
- Cotton_A_18423

Set: GLYCOSIDE_HYDROLASES_GH32
GH32 Glycoside Hydrolases
